Coenzyme metabolism > iron-sulfur cluster assembly machinery > mitochondrial ISC system > assembly phase > adrenodoxin oxidoreductase
Malus domestica, MapMan bin assignment (PLAZA 5.0)

Identifier: 7.11.2.1.6
Parent bin: Coenzyme metabolism > iron-sulfur cluster assembly machinery > mitochondrial ISC system > assembly phase

Genes assigned to this bin (3):
- MD15G1191600
- MD15G1191500
- MD02G1057100
